A KEGG organism pathway
Organism: Enterobacter quasiroggenkampii (Prokaryotes > Bacteria > Enterobacteria > Enterobacter)
Genes are placed on KEGG's reference pathway by orthology. The organism may not use every step.

Reaction sequence 1:
1) D-Fructose 6-phosphate => D-Glucosamine 6-phosphate. L-Glutamine + D-Fructose 6-phosphate <=> L-Glutamate + D-Glucosamine 6-phosphate (R00768, EC 2.6.1.16). Catalysed by glutamine---fructose-6-phosphate transaminase (isomerizing): glmS (OM418_22200).
2) D-Glucosamine 6-phosphate <=> alpha-D-Glucosamine 1-phosphate. alpha-D-Glucosamine 1-phosphate <=> D-Glucosamine 6-phosphate (R02060, EC 5.4.2.10). Catalysed by phosphoglucosamine mutase: glmM (OM418_19640).
3) alpha-D-Glucosamine 1-phosphate => N-Acetyl-alpha-D-glucosamine 1-phosphate. Acetyl-CoA + alpha-D-Glucosamine 1-phosphate <=> CoA + N-Acetyl-alpha-D-glucosamine 1-phosphate (R05332, EC 2.3.1.157). Catalysed by bifunctional UDP-N-acetylglucosamine pyrophosphorylase / glucosamine-1-phosphate N-acetyltransferase: glmU (OM418_22195).
4) N-Acetyl-alpha-D-glucosamine 1-phosphate => UDP-N-acetyl-alpha-D-glucosamine. UTP + N-Acetyl-alpha-D-glucosamine 1-phosphate <=> Diphosphate + UDP-N-acetyl-alpha-D-glucosamine (R00416, EC 2.7.7.23). Catalysed by bifunctional UDP-N-acetylglucosamine pyrophosphorylase / glucosamine-1-phosphate N-acetyltransferase: glmU.
5) UDP-N-acetyl-alpha-D-glucosamine => UDP-N-acetyl-3-(1-carboxyvinyl)-D-glucosamine. Phosphoenolpyruvate + UDP-N-acetyl-alpha-D-glucosamine <=> UDP-N-acetyl-3-(1-carboxyvinyl)-D-glucosamine + Orthophosphate (R00660, EC 2.5.1.7). Catalysed by UDP-N-acetylglucosamine 1-carboxyvinyltransferase: murA (OM418_19715).
6) UDP-N-acetyl-3-(1-carboxyvinyl)-D-glucosamine => UDP-N-acetylmuramate. UDP-N-acetylmuramate + NAD+ <=> UDP-N-acetyl-3-(1-carboxyvinyl)-D-glucosamine + NADH + H+ (R03191, EC 1.3.1.98). Catalysed by UDP-N-acetylmuramate dehydrogenase: murB (OM418_21140). Alternatively: UDP-N-acetylmuramate + NADP+ <=> UDP-N-acetyl-3-(1-carboxyvinyl)-D-glucosamine + NADPH + H+ (R03192, EC 1.3.1.98). Catalysed by UDP-N-acetylmuramate dehydrogenase: murB.

Reaction sequence 2:
1) alpha-D-Glucose => alpha-D-Glucose 6-phosphate. ATP + alpha-D-Glucose <=> ADP + alpha-D-Glucose 6-phosphate (R01786, EC 2.7.1.2). Catalysed by glucokinase: glk (OM418_15795).
2) alpha-D-Glucose 6-phosphate <=> D-Glucose 1-phosphate. D-Glucose 1-phosphate <=> alpha-D-Glucose 6-phosphate (R00959, EC 5.4.2.2). Catalysed by phosphoglucomutase: pgm (OM418_06050).
3) D-Glucose 1-phosphate <=> UDP-glucose. UTP + D-Glucose 1-phosphate <=> Diphosphate + UDP-glucose (R00289, EC 2.7.7.9). Catalysed by UTP--glucose-1-phosphate uridylyltransferase: galU (OM418_12545), galF (OM418_14295).

Reaction sequence 3:
1) D-Fructose 6-phosphate <=> D-Mannose 6-phosphate. D-Mannose 6-phosphate <=> D-Fructose 6-phosphate (R00772, EC 5.3.1.8). Catalysed by mannose-6-phosphate isomerase: manA (OM418_09505).
2) D-Mannose 6-phosphate <=> D-Mannose 1-phosphate (R01818, EC 5.4.2.8). Catalysed by phosphomannomutase: cpsG (OM418_14325).
3) D-Mannose 1-phosphate <=> GDP-mannose. GTP + D-Mannose 1-phosphate <=> Diphosphate + GDP-mannose (R00885, EC 2.7.7.13). Catalysed by mannose-1-phosphate guanylyltransferase: cpsB (OM418_14330).

Reaction sequence 4:
1) alpha-D-Galactose => alpha-D-Galactose 1-phosphate. ATP + alpha-D-Galactose <=> ADP + alpha-D-Galactose 1-phosphate (R01092, EC 2.7.1.6). Catalysed by galactokinase: galK (OM418_06310).
2) alpha-D-Galactose 1-phosphate <=> UDP-alpha-D-galactose. UDP-glucose + alpha-D-Galactose 1-phosphate <=> D-Glucose 1-phosphate + UDP-alpha-D-galactose (R00955, EC 2.7.7.12). Catalysed by UDPglucose--hexose-1-phosphate uridylyltransferase: galT (OM418_06315).

Reaction sequence 5:
1) UDP-glucose => UDP-glucuronate. UDP-glucose + H2O + 2 NAD+ <=> UDP-glucuronate + 2 NADH + 2 H+ (R00286, EC 1.1.1.22). Catalysed by UDPglucose 6-dehydrogenase: ugd (OM418_14230).
2) UDP-glucuronate <=> UDP-D-galacturonate (R01385, EC 5.1.3.6). Catalysed by UDP-glucuronate 4-epimerase: OM418_14225.

Further reactions:
  1,6-Anhydro-N-acetyl-beta-muramate => N-Acetylmuramic acid 6-phosphate. ATP + 1,6-Anhydro-N-acetyl-beta-muramate + H2O <=> ADP + N-Acetylmuramic acid 6-phosphate (R12755, EC 2.7.1.170). Catalysed by anhydro-N-acetylmuramic acid kinase: anmK (OM418_09390).
  N-Acetyl-D-glucosamine => N-Acetyl-D-glucosamine 6-phosphate. ATP + N-Acetyl-D-glucosamine <=> ADP + N-Acetyl-D-glucosamine 6-phosphate (R01201, EC 2.7.1.59). Catalysed by N-acetylglucosamine kinase: nagK (OM418_08385).
  UDP-glucose <=> UDP-alpha-D-galactose (R00291, EC 5.1.3.2). Catalysed by UDP-glucose 4-epimerase: galE (OM418_06320).
  D-Glucosamine 6-phosphate => D-Fructose 6-phosphate. D-Glucosamine 6-phosphate + H2O <=> D-Fructose 6-phosphate + Ammonia (R00765, EC 3.5.99.6). Catalysed by glucosamine-6-phosphate deaminase: nagB (OM418_06000).
  UDP-N-acetyl-alpha-D-glucosamine <=> UDP-N-acetyl-D-mannosamine (R00420, EC 5.1.3.14). Catalysed by UDP-N-acetylglucosamine 2-epimerase (non-hydrolysing): wecB (OM418_14245), wecB (OM418_21460).
  Chitin => N-Acetyl-D-glucosamine. Chitin + H2O <=> N-Acetyl-D-glucosamine + Chitin (R01206, EC 3.2.1.14). Catalysed by chitinase: OM418_07060, OM418_08605.
  N-Acetyl-D-mannosamine 6-phosphate <=> N-Acetyl-D-glucosamine 6-phosphate. N-Acetyl-D-glucosamine 6-phosphate <=> N-Acetyl-D-mannosamine 6-phosphate (R02087, EC 5.1.3.9). Catalysed by N-acylglucosamine-6-phosphate 2-epimerase: OM418_17545.
  N-Acetyl-D-glucosamine 6-phosphate => D-Glucosamine 6-phosphate. N-Acetyl-D-glucosamine 6-phosphate + H2O <=> D-Glucosamine 6-phosphate + Acetate (R02059, EC 3.5.1.25). Catalysed by N-acetylglucosamine-6-phosphate deacetylase: nagA (OM418_05995).
  N-Acetyl-D-glucosamine => N-Acetyl-D-glucosamine 6-phosphate. Protein N(pi)-phospho-L-histidine + N-Acetyl-D-glucosamine <=> Protein histidine + N-Acetyl-D-glucosamine 6-phosphate (R05199, EC 2.7.1.193). Catalysed by sugar PTS system EIIA component: crr (OM418_15950); N-acetylglucosamine PTS system EIICBA or EIICB component: nagE (OM418_06005).
  Chitin => Chitobiose. Chitin + H2O <=> Chitobiose + Chitin (R02334, EC 3.2.1.14). Catalysed by chitinase: OM418_07060, OM418_08605.
  Chitobiose => N-Acetyl-D-glucosamine. Chitobiose + H2O <=> 2 N-Acetyl-D-glucosamine (R00022, EC 3.2.1.52). Catalysed by beta-N-acetylhexosaminidase: nagZ (OM418_08325); hexosaminidase: OM418_02435.
  N-Acetylmuramic acid 6-phosphate <=> N-Acetyl-D-glucosamine 6-phosphate. (R)-Lactate + N-Acetyl-D-glucosamine 6-phosphate <=> N-Acetylmuramic acid 6-phosphate + H2O (R08555, EC 4.2.1.126). Catalysed by N-acetylmuramic acid 6-phosphate etherase: OM418_13915, murQ (OM418_16550).
  N-Acetylmuramate => N-Acetylmuramic acid 6-phosphate. N-Acetylmuramate + Protein N(pi)-phospho-L-histidine <=> N-Acetylmuramic acid 6-phosphate + Protein histidine (R08559, EC 2.7.1.192). Catalysed by sugar PTS system EIIA component: crr.
  alpha-D-Glucose 6-phosphate <=> beta-D-Fructose 6-phosphate (R02740, EC 5.3.1.9). Catalysed by glucose-6-phosphate isomerase: pgi (OM418_01220).
  alpha-D-Glucose 6-phosphate <=> D-Fructose 6-phosphate (R13199, EC 5.3.1.9). Catalysed by glucose-6-phosphate isomerase: pgi.
  D-Glucose 1-phosphate <=> ADP-glucose. ATP + D-Glucose 1-phosphate <=> Diphosphate + ADP-glucose (R00948, EC 2.7.7.27). Catalysed by glucose-1-phosphate adenylyltransferase: glgC (OM418_20805).
  D-Glucose 1-phosphate => dTDP-glucose. dTTP + D-Glucose 1-phosphate <=> Diphosphate + dTDP-glucose (R02328, EC 2.7.7.24). Catalysed by glucose-1-phosphate thymidylyltransferase: rfbA (OM418_14285).
  1,4-beta-D-Xylan => D-Xylose. D-Xylose + 1,4-beta-D-Xylan <=> 1,4-beta-D-Xylan + H2O (R01433, EC 3.2.1.37). Catalysed by xylan 1,4-beta-xylosidase: OM418_02510.
  D-Mannose => D-Mannose 6-phosphate. Protein N(pi)-phospho-L-histidine + D-Mannose <=> Protein histidine + D-Mannose 6-phosphate (R02630, EC 2.7.1.191). Catalysed by mannose PTS system EIIAB component: manX (OM418_13160); mannose PTS system EIIC component: manY (OM418_13165); mannose PTS system EIID component: OM418_13170.
  D-Fructose => D-Fructose 6-phosphate. ATP + D-Fructose <=> ADP + D-Fructose 6-phosphate (R00760, EC 2.7.1.4). Catalysed by fructokinase: mak (OM418_04570), OM418_11395.
  D-Glucose => alpha-D-Glucose 6-phosphate. Protein N(pi)-phospho-L-histidine + D-Glucose <=> Protein histidine + alpha-D-Glucose 6-phosphate (R02738, EC 2.7.1.199). Catalysed by sugar PTS system EIIA component: crr; glucose PTS system EIICB or EIICBA component: ptsG (OM418_08295); maltose/glucose PTS system EIICB component: malX (OM418_09490), OM418_16390, OM418_17550, malX (OM418_19475); glucose PTS system EIICBA or EIICB component: OM418_05200.
  N-Acetyl-D-galactosamine => N-Acetyl-D-galactosamine 6-phosphate. N-Acetyl-D-galactosamine + Protein N(pi)-phospho-L-histidine <=> N-Acetyl-D-galactosamine 6-phosphate + Protein histidine (R08366, EC 2.7.1.-). Catalysed by N-acetylgalactosamine PTS system EIIA component: agaF (OM418_19455); N-acetylgalactosamine PTS system EIIB component: agaV (OM418_19440); N-acetylgalactosamine PTS system EIIC component: agaW (OM418_19445); N-acetylgalactosamine PTS system EIID component: agaE (OM418_19450).
  N-Acetyl-D-galactosamine 6-phosphate => D-Galactosamine 6-phosphate. N-Acetyl-D-galactosamine 6-phosphate + H2O <=> D-Galactosamine 6-phosphate + Acetate (R05168, EC 3.5.1.-). Catalysed by N-acetylgalactosamine-6-phosphate deacetylase: nagA (OM418_19460).
  D-Galactosamine => D-Galactosamine 6-phosphate. D-Galactosamine + Protein N(pi)-phospho-L-histidine <=> D-Galactosamine 6-phosphate + Protein histidine (R08367, EC 2.7.1.-). Catalysed by N-acetylgalactosamine PTS system EIIA component: agaF.

Name of this pathway: Amino sugar and nucleotide sugar metabolism - Enterobacter quasiroggenkampii
KEGG pathway equ00520
Class: Metabolism > Glycan biosynthesis and metabolism

Modules complete in this genome:
  UDP-Glc biosynthesis, Glc => UDP-Glc (M00549)
  UDP-Gal biosynthesis, Gal => UDP-Gal (M00554)
  UDP-GlcNAc biosynthesis, prokaryotes, Fru-6P => UDP-GlcNAc (M00909)
  UDP-MurNAc biosynthesis, Fru-6P => UDP-MurNAc (M00995)
  UDP-GlcA/GalA biosynthesis, UDP-Glc => UDP-GlcA => UDP-GalA (M00999)
  GDP-Man biosynthesis, Fru-6P => GDP-Man (M01000)
